One subsystem of AGORA2 Bacteroides faecis ERR2221133, a genome-scale metabolic model of Bacteroides faecis ERR2221133, version 2.01: 6 reactions and 12 genes.

reaction | equation | compartment | EC | gene rule | PMID
Acetoacetyl Coenzyme A:Acetate Coa-Transferase | Acetoacetate + ATP + CoA => Acetoacetyl-CoA + AMP + Diphosphate | cytosol | 6.2.1.16 | (ERR2221133.contigs.RAST.CDS.3548 or ERR2221133.contigs.RAST.CDS.1192 or ERR2221133.contigs.RAST.CDS.1442 or ERR2221133.contigs.RAST.CDS.1443 or ERR2221133.contigs.RAST.CDS.1924 or ERR2221133.contigs.RAST.CDS.4307) and unknown gene | -
Methylmalonyl-CoA mutase | Succinyl-CoA <=> (R)-methylmalonyl-CoA(5-) | cytosol | 5.4.99.2 | ERR2221133.contigs.RAST.CDS.4229 or ERR2221133.contigs.RAST.CDS.4228 | -
methylmalonyl-CoA epimerase | (R)-methylmalonyl-CoA(5-) <=> (S)-methylmalonyl-CoA(5-) | cytosol | 5.1.99.1 | ERR2221133.contigs.RAST.CDS.4863 | -
2-Oxobutanoate formate lyase | 2-Oxobutanoate + CoA => Formate + Propanoyl-CoA | cytosol | 2.3.1.54 | ERR2221133.contigs.RAST.CDS.686 | -
Phosphate acetyltransferase | phosphate + Propanoyl-CoA => CoA + Propanoyl phosphate | cytosol | 2.3.1.8 | ERR2221133.contigs.RAST.CDS.2951 | -
Propionate kinase | ADP + Propanoyl phosphate <=> ATP + Propionate | cytosol | 2.7.2.1 | ERR2221133.contigs.RAST.CDS.2950 | -

Genes: ERR2221133.contigs.RAST.CDS.3548, ERR2221133.contigs.RAST.CDS.1192, ERR2221133.contigs.RAST.CDS.1442, ERR2221133.contigs.RAST.CDS.1443, ERR2221133.contigs.RAST.CDS.1924, ERR2221133.contigs.RAST.CDS.4307, ERR2221133.contigs.RAST.CDS.4863, ERR2221133.contigs.RAST.CDS.4229, ERR2221133.contigs.RAST.CDS.4228, ERR2221133.contigs.RAST.CDS.686, ERR2221133.contigs.RAST.CDS.2950, ERR2221133.contigs.RAST.CDS.2951

Subsystem: Propanoate metabolism